# Cell division > cell cycle organisation > chromosome segregation > outer kinetochore KNL1-Mis12-Ndc80 network > KNL1 complex > regulatory protein *(ZWINT1)

Organism: Solanum tuberosum
Source: MapMan bin assignment (Mercator4 v7, UniTato)

Genes assigned to this bin (1):
- Soltu.DM.09G029310

Identifier: 12.2.3.5.1.2
Parent bin: Cell division > cell cycle organisation > chromosome segregation > outer kinetochore KNL1-Mis12-Ndc80 network > KNL1 complex
